# Photosynthesis > carbon dioxide-bicarbonate interconversion

Organism: Carica papaya
Source: MapMan bin assignment (PLAZA 5.0)

Photosynthesis > carbon dioxide-bicarbonate interconversion > alpha-type carbonic anhydrase (7):
- Cpa.g.sc182.23
- Cpa.g.sc311.11
- Cpa.g.sc5.13
- Cpa.g.sc182.22
- Cpa.g.sc182.21
- Cpa.g.sc311.9
- Cpa.g.sc92.97

Photosynthesis > carbon dioxide-bicarbonate interconversion > beta-type carbonic anhydrase (6):
- Cpa.g.sc21.6
- Cpa.g.sc215.11
- Cpa.g.sc42.13
- Cpa.g.sc69.45
- Cpa.g.sc770.2
- Cpa.g.sc770.3

Identifier: 1.5
Parent bin: Photosynthesis
Child terms with annotated genes: Photosynthesis > carbon dioxide-bicarbonate interconversion > alpha-type carbonic anhydrase (7); Photosynthesis > carbon dioxide-bicarbonate interconversion > beta-type carbonic anhydrase (6)
